Type V secretion system in Bermanella marisrubri RED65

Genome GCF_012295615.1 (Gammaproteobacteria); 1 of 4 orthologous groups present.

- FhaC, Two-partner (type Vb) secretion system  protein, HlyB/FhaC/ShlB/HecB family (COG2831): HF888_RS07140 (WP_007017633.1, 575 aa), HF888_RS10220 (WP_007017222.1, 549 aa)
Not found in this genome: TamB (COG2911), Hia (COG5295), EstA (COG5571)
